Organism: Moellerella wisconsensis W65, genome GCF_022592395.1 (Gammaproteobacteria); 9 of 11 orthologous groups of one pathway present.

- Cdd, Cytidine deaminase (COG0295; EC 3.5.4.5): MNY66_RS04230 (WP_047256821.1, 295 aa)
- Upp, Uracil phosphoribosyltransferase (COG0035; EC 2.4.2.9): MNY66_RS08950 (WP_047257059.1, 208 aa)
- Udk, Uridine kinase (COG0572; EC 2.7.1.48): MNY66_RS04265 (WP_047256828.1, 213 aa)
- DeoA, Thymidine phosphorylase (COG0213; EC 2.4.2.4): MNY66_RS13350 (WP_047255047.1, 440 aa)
- NrdB, Ribonucleotide reductase beta subunit (COG0208; EC 1.17.4.1): MNY66_RS03590 (WP_241501451.1, 323 aa), MNY66_RS09735 (WP_047257002.1, 378 aa)
- NrdA, Ribonucleotide reductase alpha subunit (COG0209; EC 1.17.4.1): MNY66_RS03595 (WP_072057346.1, 710 aa), MNY66_RS09730 (WP_047257001.1, 763 aa)
- Tdk, Thymidine kinase (COG1435; EC 2.7.1.21): MNY66_RS08520 (WP_047256193.1, 209 aa)
- Udp, Uridine phosphorylase (COG2820; EC 2.4.2.3): MNY66_RS13650 (WP_047254674.1, 252 aa)
- URH1, Pyrimidine-specific ribonucleoside hydrolase (COG1957; EC 3.2.2.8): MNY66_RS13470 (WP_241501068.1, 313 aa)
Not found in this genome: SsnA (COG0402), PyrR (COG2065)

Pathway or system: Pyrimidine salvage.
